Pathway: Cobalamin transport and metabolism - Streptomyces nitrosporeus
KEGG pathway snk04980
Organism: Streptomyces nitrosporeus (Prokaryotes > Bacteria > Actinomycetota > Streptomyces)
Projected from a reference pathway through KEGG orthologs, so not all of it need apply to this organism.
Class: Organismal Systems > Digestive system

Interactions and regulation (reference wiring, genes placed by orthology):
* CP967_09995 [MMAB] activates Cob(II)alamin by binding.

Genes:
* CP967_09995: cob(I)yrinic acid a,c-diamide adenosyltransferase [K00798; EC 2.5.1.17]
* metH (CP967_28130): methionine synthase [K00548; EC 2.1.1.13]
